Organism: Novosphingobium aerophilum. Proteins placed by automatic annotation (unreviewed entries).

Member: molybdopterin synthase (EC 2.8.1.12). Genes: H7F49_15705 (A0A7X1FAG8)
  2 [molybdopterin-synthase sulfur-carrier protein]-C-terminal-Gly-aminoethanethioate + cyclic pyranopterin phosphate + H2O = molybdopterin + 2 [molybdopterin-synthase sulfur-carrier protein]-C-terminal Gly-Gly + 2 H(+) [RHEA:26333]
Member: molybdopterin molybdotransferase (EC 2.10.1.1). Genes: H7F49_15690 (A0A7X1KDB2)
  adenylyl-molybdopterin + molybdate = Mo-molybdopterin + AMP + H(+) [RHEA:35047]
Member: GTP 3',8-cyclase (EC 4.1.99.22). Genes: moaA (H7F49_15715, A0A7X1F9Z1)
  GTP + AH2 + S-adenosyl-L-methionine = (8S)-3',8-cyclo-7,8-dihydroguanosine 5'-triphosphate + 5'-deoxyadenosine + L-methionine + A + H(+) [RHEA:49576]
Member: cyclic pyranopterin monophosphate synthase (EC 4.6.1.17). Genes: moaC (H7F49_15695, A0A7X1KDG3)
  (8S)-3',8-cyclo-7,8-dihydroguanosine 5'-triphosphate = cyclic pyranopterin phosphate + diphosphate [RHEA:49580]
Other members. Genes: moaB (H7F49_15700, A0A7X1F9Y9)

Pathway: molybdopterin biosynthesis (cofactor biosynthesis) in Novosphingobium aerophilum.
